MapMan bin: Vesicle trafficking > regulation of membrane tethering and fusion > RAB-GTPase activities > C-class RAB GTPase
Species: Ostreococcus lucimarinus
Database: MapMan bin assignment (Mercator4 X4, Ensembl Plants 39)
Identifier: 22.9.1.3
Parent bin: Vesicle trafficking > regulation of membrane tethering and fusion > RAB-GTPase activities

Genes assigned to this bin (1):
- OSTLU_15391 (hypothetical protein)
